Organism: Coffea canephora
Source: MapMan bin assignment (PLAZA 5.0)

Genes assigned to this bin (1):
- Cc02_g32120

MapMan bin: Amino acid metabolism > biosynthesis > glutamate family > histidine > histidinol dehydrogenase
Identifier: 4.1.1.2.9
Parent bin: Amino acid metabolism > biosynthesis > glutamate family > histidine
